Organism: Photorhabdus cinerea. Proteins placed by automatic annotation (unreviewed entries).

Sub-pathway: pyridoxal 5'-phosphate from pyridoxal
Step 1 of 1: pyridoxal kinase (EC 2.7.1.35). Genes: pdxY (C5469_05920, A0A7X5QCD8)
  pyridoxal + ATP = pyridoxal 5'-phosphate + ADP + H(+) [RHEA:10224]

Sub-pathway: pyridoxal 5'-phosphate from pyridoxine 5'-phosphate
Step 1 of 1: pyridoxal 5'-phosphate synthase (EC 1.4.3.5). Genes: pdxH (C5469_05910, A0A7X5QCA3)
  pyridoxine 5'-phosphate + O2 = pyridoxal 5'-phosphate + H2O2 [RHEA:15149]
  pyridoxamine 5'-phosphate + O2 + H2O = pyridoxal 5'-phosphate + H2O2 + NH4(+) [RHEA:15817]

Pathway: pyridoxal 5'-phosphate salvage (cofactor metabolism) in Photorhabdus cinerea.
